Complex: Predicted complex CHAC2-ZNF577
Organism: Homo sapiens
Complex Portal accession: CPX-23569

Components:
CHAC2 (Glutathione-specific gamma-glutamylcyclotransferase 2, UniProt Q8WUX2)
ZNF577 (Zinc finger protein 577, UniProt Q9BSK1)

hu.MAP: huMAP3_12461.1
Evidence: machine learning method evidence used in automatic assertion (ECO:0008004)